Photosynthesis - antenna proteins - Typha angustifolia (narrow-leaf cattail)
KEGG pathway tang00196
Organism: Typha angustifolia (narrow-leaf cattail) (Eukaryotes > Plants > Monocots > Cattail family)
The steps and any description are KEGG's general ones. This genome's genes are matched to them by orthology.
Only part of this genome's gene assignments is listed here.
Class: Metabolism > Energy metabolism

[Genes]
- 140773114: chlorophyll A-b binding protein 4, chloroplastic-like [K08910]
- 140760232: light-harvesting complex I chlorophyll a/b binding protein 5 [K08911]
- 140771285: chlorophyll A-b binding protein 40, chloroplastic-like [K08912]
- 140771360: chlorophyll A-b binding protein 40, chloroplastic-like [K08912]
- 140759397: light-harvesting complex II chlorophyll a/b binding protein 2 [K08913]
- 140759688: light-harvesting complex II chlorophyll a/b binding protein 3 [K08914]
- 140758708: light-harvesting complex II chlorophyll a/b binding protein 4 [K08915]
- 140779970: light-harvesting complex II chlorophyll a/b binding protein 5 [K08916]
- 140779495: light-harvesting complex II chlorophyll a/b binding protein 6 [K08917]
- 140766568: light-harvesting complex II chlorophyll a/b binding protein 7 [K14172]
